(R)-pantothenate biosynthesis in Legionella hackeliae

Class: Cofactor biosynthesis. Proteins placed by automatic annotation (unreviewed entries).

Sub-pathway: (R)-pantoate from 3-methyl-2-oxobutanoate
Step 1 of 2: 3-methyl-2-oxobutanoate hydroxymethyltransferase (EC 2.1.2.11). Genes: panB (LHA_2957, A0A0A8UYV9)
  (6R)-5,10-methylene-5,6,7,8-tetrahydrofolate + 3-methyl-2-oxobutanoate + H2O = 2-dehydropantoate + (6S)-5,6,7,8-tetrahydrofolate [RHEA:11824]
Step 2 of 2: 2-dehydropantoate 2-reductase (EC 1.1.1.169). Genes: LHA_0133 (A0A0A8UR57)
  (R)-pantoate + NADP(+) = 2-dehydropantoate + NADPH + H(+) [RHEA:16233]

Sub-pathway: beta-alanine from L-aspartate
Step 1 of 1: aspartate 1-decarboxylase (EC 4.1.1.11). Genes: panD (LHA_0383, A0A0A8UPP1)
  L-aspartate + H(+) = beta-alanine + CO2 [RHEA:19497]

Sub-pathway: (R)-pantothenate from (R)-pantoate and beta-alanine
Step 1 of 1: pantoate--beta-alanine ligase (AMP-forming) (EC 6.3.2.1). Genes: panC (LHA_2958, A0A0A8USV3)
  (R)-pantoate + beta-alanine + ATP = (R)-pantothenate + AMP + diphosphate + H(+) [RHEA:10912]
